EMBL GEMs Sphingobium cloacae NBRC 102517: genome-scale metabolic model of Sphingobium cloacae NBRC 102517
Built automatically with CarveMe from the RefSeq genome (Machado et al. 2018, PMID 30192979).

The model has 1570 reactions, 1132 metabolites and 676 genes. Metabolites by compartment: cytosol 803, periplasm 202, extracellular space 127.
The model file names no subsystems; reactions are grouped by the subsystem or pathway that their identifiers have in BiGG, VMH, KEGG or MetaCyc, so a group may be only a fragment of its pathway.

Subsystems (reactions, genes):
- Glycerophospholipid metabolism: 193, 21
- Exchange and demand reactions: 129, 0
- Cofactor and Prosthetic Group Biosynthesis: 118, 90
- Transport, Inner Membrane: 117, 31
- Cell Envelope Biosynthesis: 115, 45
- Nucleotide Salvage Pathway: 75, 37
- Transport, Outer Membrane Porin: 66, 4
- Alternate Carbon Metabolism: 63, 54
- Membrane Lipid Metabolism: 56, 35
- Transport: 44, 24
- Inorganic Ion Transport and Metabolism: 37, 33
- Murein Recycling: 31, 17
- Transport, extracellular: 31, 21
- Arginine and proline metabolism: 27, 25
- Transport, Outer Membrane: 24, 10
- PHAs Metabolism: 24, 3
- Purine and Pyrimidine Biosynthesis: 22, 21
- Glycolysis / Gluconeogenesis: 19, 20
- Tyrosine, Tryptophan, and Phenylalanine Metabolism: 19, 20
- Valine, leucine, and isoleucine metabolism: 18, 16
- Oxidative Phosphorylation: 18, 29
- Methionine Metabolism: 17, 15
- Lysine metabolism: 16, 9
- Reactions with no subsystem: 16, 10
- Threonine and Lysine Metabolism: 13, 17
- Folate Metabolism: 13, 9
- Pentose phosphate pathway: 13, 14
- Cysteine Metabolism: 12, 25
- Murein Biosynthesis: 12, 8
- Histidine metabolism: 11, 14
- Citric Acid Cycle: 10, 10
- Pyruvate metabolism: 8, 11
- Glycine and Serine Metabolism: 8, 8
- Alanine and Aspartate Metabolism: 7, 8
- Tyrosine metabolism: 6, 4
- Vitamins and Cofactor Biosynthesis: 6, 4
- Carbohydrates and related molecules: 6, 2
- Nitrogen metabolism: 6, 7
- Anaplerotic Reactions: 6, 10
- Lipids: 5, 4
- Amino acids and related molecules: 5, 2
- Butanoate metabolism: 5, 6
- Valine, leucine and isoleucine degradation: 5, 2
- 4 hydroxyphenylacetate catabolism: 4, 1
- Amino Acid Metabolism: 4, 5
- Fatty acid activation: 4, 5
- Putative Transporters: 4, 1
- Glutamate metabolism: 4, 5
- Methylglyoxal Metabolism: 4, 3
- NAD Metabolism: 4, 2
- Fatty Acid Degradation: 3, 7
- Riboflavin metabolism: 3, 4
- Nucleotide Metabolism: 3, 3
- Sulfur metabolism: 3, 4
- Aromatic Compound degradation: 3, 1
- Membrane bioenergetics: 3, 1
- Phosphate and sulfur: 3, 2
- Central Metabolism: 3, 6
- Galactose metabolism: 3, 0
- Glyoxylate and dicarboxylate metabolism: 3, 2
- Glycine, serine, alanine, and threonine metabolism: 3, 3
- Nucleotides: 2, 3
- TCA cycle: 2, 2
- Aromatic Compounds Degradation, Toluene Pathway: 2, 2
- Other Amino Acid Metabolism: 2, 2
- Purine metabolism: 2, 0
- Folate biosynthesis: 2, 1
- Fructose and mannose metabolism: 2, 1
- Glutathione metabolism: 2, 3
- Propanoate metabolism: 2, 1
- Biomass and maintenance functions: 2, 2
- Respiration: 2, 2
- Nucleotides and nucleic acids: 2, 4
- Xylan Metabolism: 2, 1
- Aromatic Compounds Degradation, B Ketoadipate pathway: 1, 0
- Benzoate degradation: 1, 4
- Urea cycle and metabolism of amino groups: 1, 1
- Coenzymes and prosthetic groups: 1, 1
- Purine metabolism (De novo): 1, 2
- IMP Biosynthesis: 1, 2
- Stickland Reaction: 1, 1
- Redox Metabolism: 1, 1
- Glycine, serine and threonine metabolism: 1, 0
- Pyrimidine metabolism: 1, 1
- UTP/CTP de novo Synthesis: 1, 1
- Tetrahydrobiopterin: 1, 0
- Photosynthesis: 1, 0
- Membrane Metabolism: 1, 0
- Glycerolipid metabolism: 1, 2
- Glyoxylate Metabolism: 1, 1
- Channel-type facilitator: 1, 4
- Respiratory chain: 1, 0
- Laminarine Metabolism: 1, 1
- Polyprenyl Metabolism: 1, 1
- Inositol phosphate metabolism: 1, 1
- 1 2 Propanediol Catabolism: 1, 1
- Inositol Metabolism: 1, 1
- Other: 1, 0
- Homogentisate Pathway: 1, 1
- Cofactor Metabolism: 1, 1
- Oxidoreduction of electron transfer metabolites: 1, 1
- Cofactor and Prosthetic Group Metabolism: 1, 5
- Thiamine metabolism: 1, 2
- Tryptophan metabolism: 1, 1
- Aminosugar metabolism: 1, 1

Biomass reaction Biomass reaction: 0.000215957 10-Formyltetrahydrofolate + 0.497466 L-Alanine + 0.000215957 S-Adenosyl-L-methionine + 0.286451 L-Arginine + 0.233442 L-Asparagine + 0.233442 L-Aspartate + 52.4155 ATP + 0.00504062 Calcium + 0.00504062 Chloride + 0.000557809 Coenzyme A + 9.68419e-05 Co2+ + 0.129292 CTP + 0.000686609 Cu2+ + 0.0886878 L-Cysteine + 0.0253397 DATP + 0.0261638 DCTP + 0.0261638 DGTP + 0.0253397 DTTP + 0.000215957 Flavin adenine dinucleotide oxidized + 0.00650293 Fe2+ + 0.00756142 Fe3+ + 0.254849 L-Glutamine + 0.254849 L-Glutamate + 0.59329 Glycine + 0.208303 GTP + 47.0666 H2O + 0.0917461 L-Histidine + 0.281354 L-Isoleucine + 0.189029 Potassium + 0.436303 L-Leucine + 0.332324 L-Lysine + 0.148832 L-Methionine + 0.00840103 Magnesium + 0.000215957 5,10-Methylenetetrahydrofolate + 0.000669178 Mn2+ + 9.68419e-05 Menaquinol 8 + 0.00177318 Nicotinamide adenine dinucleotide + 0.000432883 Nicotinamide adenine dinucleotide phosphate + 0.179414 L-Phenylalanine + 0.214074 L-Proline + 0.000215957 Pyridoxal 5'-phosphate + 0.000215957 Riboflavin + 0.208977 L-Serine + 0.004201 Sulfate + 0.000215957 5,6,7,8-Tetrahydrofolate + 0.000215957 Thiamine diphosphate + 0.245675 L-Threonine + 0.0550478 L-Tryptophan + 0.133541 L-Tyrosine + 0.0968419 Undecaprenyl-diphospho-N-acetylmuramoyl-(N-acetylglucosamine)-L-ala-D-glu-meso-2,6-diaminopimeloyl-D-ala-D-ala + 0.139553 UTP + 0.409798 L-Valine + 0.000330231 Zinc => 52.2462 ADP + 52.2462 H+ + 52.242 Phosphate + 0.749462 Diphosphate